MapMan bin: RNA processing > RNA splicing > U2-type-intron-specific major spliceosome > U1 small nuclear ribonucleoprotein particle (snRNP) > U1-70K snRNP component
Species: Arabidopsis thaliana
Database: MapMan bin assignment (Mercator4 X4, Ensembl Plants 39)
Identifier: 16.4.1.1.1
Parent bin: RNA processing > RNA splicing > U2-type-intron-specific major spliceosome > U1 small nuclear ribonucleoprotein particle (snRNP)

Genes assigned to this bin (1):
- U1-70K (U1 small nuclear ribonucleoprotein-70K)
